Lanosterol biosynthesis in Gossypium aridum

Class: Terpene metabolism. Proteins placed by automatic annotation (unreviewed entries).

Sub-pathway: lanosterol from farnesyl diphosphate
Step 1 of 3: squalene synthase (EC 2.5.1.21). Genes: Goari_024724 (A0A7J8X6Y1)
  2 (2E,6E)-farnesyl diphosphate + NADPH + H(+) = squalene + 2 diphosphate + NADP(+) [RHEA:32295]
  2 (2E,6E)-farnesyl diphosphate + NADH + H(+) = squalene + 2 diphosphate + NAD(+) [RHEA:32299]
Step 1 of 3: squalene synthase (EC 2.5.1.21). Genes: Goari_017181 (A0A7J8WKZ3)
  2 (2E,6E)-farnesyl diphosphate + NADH + H(+) = squalene + 2 diphosphate + NAD(+) [RHEA:32299]
  2 (2E,6E)-farnesyl diphosphate + NADPH + H(+) = squalene + 2 diphosphate + NADP(+) [RHEA:32295]
Step 2 of 3: squalene monooxygenase (EC 1.14.14.17). Genes: Goari_018018 (A0A7J8WNL6), Goari_019171 (A0A7J8WSB0), Goari_024822 (A0A7J8X799), Goari_009363 (A0A7J8XWP8), Goari_003877 (A0A7J8Y1R3), Goari_020446 (A0A7J8YRL8)
  squalene + reduced [NADPH--hemoprotein reductase] + O2 = (S)-2,3-epoxysqualene + oxidized [NADPH--hemoprotein reductase] + H2O + H(+) [RHEA:25282]
